A KEGG organism pathway
Organism: Vibrio ostreae (Prokaryotes > Bacteria > other Gammaproteobacteria > Vibrio)
Genes are placed on KEGG's reference pathway by orthology. The organism may not use every step.
Only part of this genome's gene assignments is listed here.

Reaction sequence 1:
(1) Starch => D-Glucose 1-phosphate. Starch + Orthophosphate <=> Amylose + D-Glucose 1-phosphate (R02111, EC 2.4.1.1). Catalysed by 4-alpha-glucanotransferase: malQ (KNV97_04375); pullulanase: pulA (KNV97_19830).
(2) D-Glucose 1-phosphate <=> D-Glucose 6-phosphate (R08639, EC 5.4.2.2). Catalysed by phosphoglucomutase: pgm (KNV97_07515).

Reaction sequence 2 (genes listed for only part of it):
(1) D-Glucose 1-phosphate => ADP-glucose. ATP + D-Glucose 1-phosphate <=> Diphosphate + ADP-glucose (R00948, EC 2.7.7.27). Catalysed by glucose-1-phosphate adenylyltransferase: glgC (KNV97_02290), glgC (KNV97_09505).
(2) ADP-glucose => Amylose. Reaction R02421.
(3) Amylose <=> Starch (R02110, EC 2.4.1.18). Catalysed by 1,4-alpha-glucan branching enzyme: glgB (KNV97_04370).
(4) Starch => Maltodextrin. Starch + n H2O <=> (n+1) Maltodextrin (R11261, EC 3.2.1.68). Catalysed by isoamylase: glgX (KNV97_04235).
(5) Maltodextrin <=> 1-alpha-D-[(1->4)-alpha-D-Glucosyl](n-1)-alpha-D-glucopyranoside. Reaction R01824.
(6) 1-alpha-D-[(1->4)-alpha-D-Glucosyl](n-1)-alpha-D-glucopyranoside => alpha,alpha-Trehalose. Reaction R11256.

Further reactions:
D-Glucose 1-phosphate => UDP-glucose. UTP + D-Glucose 1-phosphate <=> Diphosphate + UDP-glucose (R00289, EC 2.7.7.9). Catalysed by UTP--glucose-1-phosphate uridylyltransferase: galU (KNV97_17045).
D-Glucose 6-phosphate <=> D-Fructose 6-phosphate (R00771, EC 5.3.1.9). Catalysed by glucose-6-phosphate isomerase: pgi (KNV97_17185).
alpha,alpha'-Trehalose 6-phosphate => D-Glucose + D-Glucose 6-phosphate. H2O + alpha,alpha'-Trehalose 6-phosphate <=> D-Glucose + D-Glucose 6-phosphate (R00837, EC 3.2.1.93). Catalysed by trehalose-6-phosphate hydrolase: treC (KNV97_14475).
alpha,alpha-Trehalose => alpha,alpha'-Trehalose 6-phosphate. alpha,alpha-Trehalose + Protein N(pi)-phospho-L-histidine <=> alpha,alpha'-Trehalose 6-phosphate + Protein histidine (R02780, EC 2.7.1.201). Catalysed by sugar PTS system EIIA component: crr (KNV97_14330); trehalose PTS system EIIBC or EIIBCA component: treB (KNV97_14480).
Cellobiose => D-Glucose. Cellobiose + H2O <=> 2 D-Glucose (R00306, EC 3.2.1.21). Catalysed by beta-glucosidase: KNV97_00675.
Cellodextrin => Cellobiose + D-Glucose. Cellodextrin + (n-2) H2O <=> (n-2) D-Glucose + Cellobiose (R02887, EC 3.2.1.21). Catalysed by beta-glucosidase: KNV97_00675.
Starch <=> Dextrin + Maltose (R02112, EC 3.2.1.1). Catalysed by alpha-amylase: KNV97_05630.
Maltose => Maltose 6'-phosphate. Protein N(pi)-phospho-L-histidine + Maltose <=> Protein histidine + Maltose 6'-phosphate (R04111, EC 2.7.1.208). Catalysed by sugar PTS system EIIA component: crr.
Maltose => D-Glucose + Amylose. Amylose + n D-Glucose <=> n Maltose (R05196, EC 2.4.1.25). Catalysed by 4-alpha-glucanotransferase: malQ.
Maltodextrin => Maltose. Maltodextrin + H2O <=> Maltose (R11262, EC 3.2.1.1). Catalysed by alpha-amylase: KNV97_05630.
beta-D-Glucoside => D-Glucose. beta-D-Glucoside + H2O <=> D-Glucose + ROH (R03527, EC 3.2.1.21). Catalysed by beta-glucosidase: KNV97_00675.

Name of this pathway: Starch and sucrose metabolism - Vibrio ostreae
KEGG pathway vos00500
Class: Metabolism > Carbohydrate metabolism

Modules complete in this genome:
Glycogen degradation, glycogen => glucose-6P (M00855)
